A KEGG organism pathway
Organism: Mixta intestinalis (Prokaryotes > Bacteria > Enterobacteria > Mixta)
Derived from the reference map by orthology, which does not show that the pathway is active here.

[Reactions]
* 5-Carboxy-2-pentenoyl-CoA => (3S)-3-Hydroxyadipyl-CoA. 5-Carboxy-2-pentenoyl-CoA + H2O <=> (3S)-3-Hydroxyadipyl-CoA (R06942, EC 4.2.1.17). Catalysed by 3-hydroxyacyl-CoA dehydrogenase / enoyl-CoA hydratase / 3-hydroxybutyryl-CoA epimerase: fadJ (C7M51_02147); 3-hydroxyacyl-CoA dehydrogenase / enoyl-CoA hydratase / 3-hydroxybutyryl-CoA epimerase / enoyl-CoA isomerase: fadB (C7M51_03157).
* (3S)-3-Hydroxyadipyl-CoA => 3-Oxoadipyl-CoA. (3S)-3-Hydroxyadipyl-CoA + NAD+ <=> 3-Oxoadipyl-CoA + NADH + H+ (R06941, EC 1.1.1.35). Catalysed by 3-hydroxyacyl-CoA dehydrogenase / enoyl-CoA hydratase / 3-hydroxybutyryl-CoA epimerase: fadJ; 3-hydroxyacyl-CoA dehydrogenase / enoyl-CoA hydratase / 3-hydroxybutyryl-CoA epimerase / enoyl-CoA isomerase: fadB.

The pathway described above: Caprolactam degradation - Mixta intestinalis
KEGG pathway mint00930
Class: Metabolism > Xenobiotics biodegradation and metabolism
